Organism: Micrococcus cohnii. Proteins placed by automatic annotation (unreviewed entries).

Sub-pathway: L-homoserine from L-aspartate
Step 1 of 3: aspartate kinase (EC 2.7.2.4). Genes: HDA30_001950 (A0A7W7M485)
  L-aspartate + ATP = 4-phospho-L-aspartate + ADP [RHEA:23776]
Step 3 of 3: homoserine dehydrogenase (EC 1.1.1.3). Genes: HDA30_000448 (A0A7W7M2G8)
  L-homoserine + NAD(+) = L-aspartate 4-semialdehyde + NADH + H(+) [RHEA:15757]
  L-homoserine + NADP(+) = L-aspartate 4-semialdehyde + NADPH + H(+) [RHEA:15761]

Sub-pathway: O-acetyl-L-homoserine from L-homoserine
Step 1 of 1: homoserine O-acetyltransferase (EC 2.3.1.31). Genes: metXA (HDA30_000183, A0A7W7GM70)
  L-homoserine + acetyl-CoA = O-acetyl-L-homoserine + CoA [RHEA:13701]

Pathway: L-methionine biosynthesis via de novo pathway (amino-acid biosynthesis) in Micrococcus cohnii.
